A KEGG organism pathway
Organism: Eurypyga helias (sunbittern) (Eukaryotes > Animals > Birds > other Neoaves)
Genes are placed on KEGG's reference pathway by orthology. The organism may not use every step.

Genes:
CCL19 (104504889): C-C motif chemokine 19 [K05512]
CCL21 (104507007): C-C motif chemokine 21 [K16062]
104506242: C-C motif chemokine 4 homolog [K12964]
104506243: C-C motif chemokine 4-like [K12964]
104517090: C-C motif chemokine 5-like [K21083]
CCL5 (104506244): C-C motif chemokine 5 [K12499]
CCL20 (104506474): C-C motif chemokine 20 [K14625]
104510207: interleukin-8 [K10030]
104510208: interleukin-8-like [K10030]
104510209: interleukin-8-like [K10030]
104510464: growth-regulated alpha protein-like [K10030]
CXCL12 (104505339): stromal cell-derived factor 1 [K10031]
CXCL14 (104512487): C-X-C motif chemokine 14 [K10033]
104504916: lymphotactin-like [K05507]

This pathway is Cytokine-cytokine receptor interaction - Eurypyga helias (sunbittern).
KEGG pathway ehs04060
Class: Environmental Information Processing > Signaling molecules and interaction

Cytokines are soluble extracellular proteins or glycoproteins that are crucial intercellular regulators and mobilizers of cells engaged in innate as well as adaptive inflammatory host defenses, cell growth, differentiation, cell death, angiogenesis, and development and repair processes aimed at the restoration of homeostasis. Cytokines are released by various cells in the body, usually in response to an activating stimulus, and they induce responses through binding to specific receptors on the cell surface of target cells. Cytokines can be grouped by structure into different families and their receptors can likewise be grouped.
